Organism: Micromonas commoda
Source: MapMan bin assignment (PLAZA 5.0)

Genes assigned to this bin (1):
- MCO11G458

MapMan bin: Nutrient uptake > metal homeostasis > iron > iron storage > iron transporter (VIT)
Identifier: 25.4.2.4.3
Parent bin: Nutrient uptake > metal homeostasis > iron > iron storage
